Organism: Penicillium brasilianum. Proteins placed by automatic annotation (unreviewed entries).

Sub-pathway: D-xylulose 5-phosphate from L-arabinose (fungal route)
Step 4 of 5: D-xylulose reductase (EC 1.1.1.9). Genes: PMG11_01486 (A0A0F7TH60)
  xylitol + NAD(+) = D-xylulose + NADH + H(+) [RHEA:20433]

Pathway: L-arabinose degradation via L-arabinitol (carbohydrate degradation) in Penicillium brasilianum.
